A KEGG organism pathway
Organism: Mucilaginibacter daejeonensis (Prokaryotes > Bacteria > Bacteroidota > Mucilaginibacter)
Genes are placed on KEGG's reference pathway by orthology. The organism may not use every step.

## Reaction sequence 1
1) D-Glucose 1-phosphate => dTDP-glucose. dTTP + D-Glucose 1-phosphate <=> Diphosphate + dTDP-glucose (R02328, EC 2.7.7.24). Catalysed by glucose-1-phosphate thymidylyltransferase: rfbA (LLH06_18505).
2) dTDP-glucose => dTDP-4-oxo-6-deoxy-D-glucose. dTDP-glucose <=> dTDP-4-oxo-6-deoxy-D-glucose + H2O (R06513, EC 4.2.1.46). Catalysed by dTDP-glucose 4,6-dehydratase: LLH06_16960, rfbB (LLH06_01515).
3) dTDP-4-oxo-6-deoxy-D-glucose <=> dTDP-4-dehydro-beta-L-rhamnose (R06514, EC 5.1.3.13). Catalysed by dTDP-4-dehydrorhamnose 3,5-epimerase: rfbC (LLH06_03180), LLH06_08200.
4) dTDP-4-dehydro-beta-L-rhamnose => dTDP-L-rhamnose. dTDP-L-rhamnose + NADP+ <=> dTDP-4-dehydro-beta-L-rhamnose + NADPH + H+ (R02777, EC 1.1.1.133). Catalysed by dTDP-4-dehydrorhamnose reductase: rfbD (LLH06_16945), LLH06_08205.

This pathway is Polyketide sugar unit biosynthesis - Mucilaginibacter daejeonensis.
KEGG pathway mdj00523
Class: Metabolism > Metabolism of terpenoids and polyketides

## Modules complete in this genome
dTDP-L-Rha biosynthesis, Glc-1P => dTDP-L-Rha (M00793)
